# Protein biosynthesis > ribosome biogenesis > small ribosomal subunit (SSU) > SSU processome > pre-40S ribosomal subunit nuclear assembly > UtpA module > assembly factor (UTP4/PCN)

Organism: Hordeum vulgare
Source: MapMan bin assignment (PLAZA 5.0)

Genes assigned to this bin (1):
- Horvu_MOREX_4H01G068100

Identifier: 17.1.3.2.1.2.1
Parent bin: Protein biosynthesis > ribosome biogenesis > small ribosomal subunit (SSU) > SSU processome > pre-40S ribosomal subunit nuclear assembly > UtpA module
